A KEGG organism pathway
Organism: Chlamydia psittaci 6BC (Prokaryotes > Bacteria > Chlamydiota > Chlamydia)
The steps and any description are KEGG's general ones. This genome's genes are matched to them by orthology.

Reactions
- Glycine => L-Serine. 5,10-Methylenetetrahydrofolate + Glycine + H2O <=> Tetrahydrofolate + L-Serine (R00945, EC 2.1.2.1). Catalysed by glycine hydroxymethyltransferase: glyA (G5O_0255).
- 2-Phospho-D-glycerate <=> Phosphoenolpyruvate. 2-Phospho-D-glycerate <=> Phosphoenolpyruvate + H2O (R00658, EC 4.2.1.11). Catalysed by enolase 1/2/3: eno (G5O_1012).
- Oxaloacetate => (S)-Malate. (S)-Malate + NAD+ <=> Oxaloacetate + NADH + H+ (R00342, EC 1.1.1.37). Catalysed by malate dehydrogenase: G5O_0769.
- (2R)-3-Sulfolactate => 3-Sulfopyruvate. (2R)-3-Sulfolactate + NAD+ <=> 3-Sulfopyruvate + NADH + H+ (R07136, EC 1.1.1.37). Catalysed by malate dehydrogenase: G5O_0769.
- Glycerone phosphate <=> D-Fructose 1,6-bisphosphate. D-Fructose 1,6-bisphosphate <=> Glycerone phosphate + D-Glyceraldehyde 3-phosphate (R01068, EC 4.1.2.13). Catalysed by fructose-bisphosphate aldolase, class I: G5O_0535.
- D-Fructose 6-phosphate => D-Fructose 1,6-bisphosphate. ATP + D-Fructose 6-phosphate <=> ADP + D-Fructose 1,6-bisphosphate (R00756, EC 2.7.1.11). Catalysed by 6-phosphofructokinase 1: pfpB (G5O_0640).
- L-Serine => 5,10-Methylenetetrahydromethanopterin. L-Serine + 5,6,7,8-Tetrahydromethanopterin <=> 5,10-Methylenetetrahydromethanopterin + Glycine + H2O (R09099, EC 2.1.2.1). Catalysed by glycine hydroxymethyltransferase: glyA.
- 2-Phospho-D-glycerate <=> 3-Phospho-D-glycerate (R01518, EC 5.4.2.11). Catalysed by 2,3-bisphosphoglycerate-dependent phosphoglycerate mutase: G5O_0950.

Compounds on the reference map, across all species
CO2; Pyruvate; Acetyl-CoA; Acetate; Oxaloacetate; Glycine; Glyoxylate; Formate; L-Serine; Formaldehyde; Phosphoenolpyruvate; L-Tyrosine; D-Fructose 6-phosphate; Tetrahydrofolate; Glycerone phosphate; D-Glyceraldehyde 3-phosphate; Methanol; 5,10-Methylenetetrahydrofolate; (S)-Malate; Hydroxypyruvate; Glycerone; 3-Phospho-D-glycerate; D-Ribulose 5-phosphate; Methylamine; Acetyl phosphate; D-Xylulose 5-phosphate; CO; D-Glycerate; 2-Oxoadipate; D-Fructose 1,6-bisphosphate; Tyramine; Dimethylamine; Trimethylamine; Sulfoacetaldehyde; 2-Phospho-D-glycerate; Methanofuran; Coenzyme F420; Formylmethanofuran; O-Phospho-L-serine; S-Formylglutathione; N-Methyl-L-glutamate; Reduced coenzyme F420; Trimethylamine N-oxide; 5,6,7,8-Tetrahydromethanopterin; 5-Formyl-5,6,7,8-tetrahydromethanopterin; Methane; 3-Phosphonooxypyruvate; Coenzyme M; 2-(Methylthio)ethanesulfonate; 5,10-Methenyltetrahydromethanopterin; L-Malyl-CoA; 5,10-Methylenetetrahydromethanopterin; 5-Methyl-5,6,7,8-tetrahydromethanopterin; Coenzyme B; 5-Amino-6-(1-D-ribitylamino)uracil; Coenzyme M 7-mercaptoheptanoylthreonine-phosphate heterodisulfide; 3-Sulfopyruvate; D-arabino-Hex-3-ulose 6-phosphate; (2R)-O-Phospho-3-sulfolactate; (2R)-3-Sulfolactate; S-(Hydroxymethyl)glutathione; (R)-(Homo)2-citrate; 2-Oxopimelate; 2-Oxosuberate; 7-Oxoheptanoic acid; 7-Mercaptoheptanoic acid; 7-Mercaptoheptanoylthreonine; (-)-threo-Iso(homo)2-citrate; (R)-(Homo)3-citrate; (-)-threo-Iso(homo)3-citrate; 5-Methyl-H4SPT; Tetrahydrosarcinapterin; Coenzyme F420-3; Coenzyme F420-1; Coenzyme F420-0; 7,8-Didemethyl-8-hydroxy-5-deazariboflavin; (2S)-Lactyl-2-diphospho-5'-guanosine; (2S)-2-Phospholactate; cis-(Homo)2-aconitate; cis-(Homo)3-aconitate; gamma-Glutamyltyramine; (5-Formylfuran-3-yl)methyl phosphate; [5-(Aminomethyl)furan-3-yl]methyl phosphate; [5-(Aminomethyl)furan-3-yl]methyl diphosphate; (4-{4-[2-(gamma-L-Glutamylamino)ethyl]phenoxymethyl}furan-2-yl)methanamine; 5-Amino-5-(4-hydroxybenzyl)-6-(D-ribitylimino)-5,6-dihydrouracil; Dehydro coenzyme F420-0; Enolpyruvoyl-2-diphospho-5'-guanosine

The pathway described above: Methane metabolism - Chlamydia psittaci 6BC
KEGG pathway chb00680
Class: Metabolism > Energy metabolism

Methane is metabolized principally by methanotrophs and methanogens in the global carbon cycle. Methanotrophs consume methane as the only source of carbon, while methanogens produce methane as a metabolic byproduct. Methylotrophs, which are microorganisms that can obtain energy for growth by oxidizing one-carbon compounds, such as methanol and methane, are situated between methanotrophs and methanogens. Methanogens can obtain energy for growth by converting a limited number of substrates to methane under anaerobic conditions. Three types of methanogenic pathways are known: CO2 to methane, methanol to methane, and acetate to methane. Methanogens use 2-mercaptoethanesulfonate (CoM; coenzyme M) as the terminal methyl carrier in methanogenesis and have four enzymes for CoM biosynthesis. Coenzyme B-Coenzyme M heterodisulfide reductase (Hdr), requiring for the final reaction steps of methanogenic pathway, is divided into two types: cytoplasmic HdrABC in most methanogens and membrane-bound HdrED in Methanosarcina species. In methanotrophs and methyltrophs methane is oxidized to form formaldehyde, which is at the diverging point for further oxidation to CO2 for energy source and assimilation for biosynthesis. There are three pathways that convert formaldehyde to C2 or C3 compounds: serine pathway, ribulose monophosphate pathway, and xylulose monophosphate pathway. The first two pathways are found in prokaryotes and the third is found in yeast. As a special case of methylotrophs, various amines can be used as carbon sources in trimethylamine metabolism.

Related pathways
- Glycolysis / Gluconeogenesis; Pentose phosphate pathway; Glycine, serine and threonine metabolism; Lysine biosynthesis; Glyoxylate and dicarboxylate metabolism; Other carbon fixation pathways; Riboflavin metabolism; Folate biosynthesis; Sulfur metabolism
